# Streptomycin biosynthesis - Hahella aquimaris
KEGG pathway hahh00521
Organism: Hahella aquimaris (Prokaryotes > Bacteria > other Gammaproteobacteria > Hahella)
Genes are placed on KEGG's reference pathway by orthology. The organism may not use every step.
Class: Metabolism > Biosynthesis of other secondary metabolites

Streptomycin is an aminocyclitol-aminoglycoside antibiotic produced by Streptomyces griseus. Streptomycin consists of aminocyclitol (streptidine), 6-deoxyhexose (streptose), and N-methyl-L-glucosamine moieties, which are formed by independent biosynthetic pathways. All of the moieties are derived from D-glucose. The streptidine moiety is synthesized via myo-inositol, which is then oxidized at C-1 and transaminated to give scyllo-inosamine. After phosphorylation, the compound is transamidinated by arginine. The same procedure is repeated at the C-3 position. The streptose moiety is made from D-glucose via a dTDP-glucose pathway. The exact biosynthetic route for the N-methyl-L-glucosamine moiety is unknown, though the biosynthetic gene cluster have been proposed.

dTDP-L-Rha biosynthesis, Glc-1P => dTDP-L-Rha (module M00793, complete in this genome):
(1) D-Glucose 1-phosphate => dTDP-glucose. dTTP + D-Glucose 1-phosphate <=> Diphosphate + dTDP-glucose (R02328, EC 2.7.7.24). Catalysed by glucose-1-phosphate thymidylyltransferase: rfbA (O5O45_05995).
(2) dTDP-glucose => dTDP-4-oxo-6-deoxy-D-glucose. dTDP-glucose <=> dTDP-4-oxo-6-deoxy-D-glucose + H2O (R06513, EC 4.2.1.46). Catalysed by dTDP-glucose 4,6-dehydratase: rfbB (O5O45_05990).
(3) dTDP-4-oxo-6-deoxy-D-glucose <=> dTDP-4-dehydro-beta-L-rhamnose (R06514, EC 5.1.3.13). Catalysed by dTDP-4-dehydrorhamnose 3,5-epimerase: rfbC (O5O45_06000).
(4) dTDP-4-dehydro-beta-L-rhamnose => dTDP-L-rhamnose. dTDP-L-rhamnose + NADP+ <=> dTDP-4-dehydro-beta-L-rhamnose + NADPH + H+ (R02777, EC 1.1.1.133). Catalysed by dTDP-4-dehydrorhamnose reductase: rfbD (O5O45_06005), O5O45_17770, O5O45_24155.

Further reactions:
* D-Glucose 1-phosphate <=> D-Glucose 6-phosphate (R08639, EC 5.4.2.2). Catalysed by phosphomannomutase / phosphoglucomutase: O5O45_21160, O5O45_28315.
* 1D-myo-Inositol 3-phosphate => myo-Inositol. 1D-myo-Inositol 3-phosphate + H2O <=> myo-Inositol + Orthophosphate (R01187, EC 3.1.3.25). Catalysed by myo-inositol-1(or 4)-monophosphatase: O5O45_15370, O5O45_29720.
* myo-Inositol => 2,4,6/3,5-Pentahydroxycyclohexanone. myo-Inositol + NAD+ <=> 2,4,6/3,5-Pentahydroxycyclohexanone + NADH + H+ (R01183, EC 1.1.1.18). Catalysed by myo-inositol 2-dehydrogenase / D-chiro-inositol 1-dehydrogenase: iolG (O5O45_31290).
* D-Glucose => D-Glucose 6-phosphate. ATP + D-Glucose <=> ADP + D-Glucose 6-phosphate (R00299, EC 2.7.1.2). Catalysed by glucokinase: O5O45_23550.

Modules complete in this genome:
* dTDP-L-Rha biosynthesis, Glc-1P => dTDP-L-Rha (M00793)
